Coenzyme metabolism > FMN/FAD biosynthesis > pyrimidine deaminase (PyrD)
Olea europaea, MapMan bin assignment (PLAZA 5.0)

Identifier: 7.10.4
Parent bin: Coenzyme metabolism > FMN/FAD biosynthesis

Genes assigned to this bin (2):
- Oeu034880.2
- Oeu058611.3
